L-isoleucine biosynthesis in Roseovarius litorisediminis

Class: Amino-acid biosynthesis. Proteins placed by automatic annotation (unreviewed entries).

Sub-pathway: 2-oxobutanoate from L-threonine
Step 1 of 1: threonine ammonia-lyase (EC 4.3.1.19). Genes: ilvA_2 (PEL8287_02168, A0A1Y5SQV8)
  L-threonine = 2-oxobutanoate + NH4(+) [RHEA:22108]

Sub-pathway: 2-oxobutanoate from pyruvate
Step 1 of 3: (R)-citramalate synthase (EC 2.3.3.21). Genes: leuA_1 (PEL8287_00075, A0A1Y5R7M5)
  pyruvate + acetyl-CoA + H2O = (3R)-citramalate + CoA + H(+) [RHEA:19045]

Sub-pathway: L-isoleucine from 2-oxobutanoate
Step 1 of 4: acetolactate synthase (EC 2.2.1.6). Genes: ilvH (PEL8287_03357, A0A1Y5TH40), ilvI (PEL8287_03356, A0A1Y5TJH1)
  2 pyruvate + H(+) = (2S)-2-acetolactate + CO2 [RHEA:25249]
Step 2 of 4: ketol-acid reductoisomerase (NADP(+)) (EC 1.1.1.86); ketol-acid reductoisomerase [NAD(P)(+)] (EC 1.1.1.383). Genes: ilvC (PEL8287_01602, A0A1Y5SA11)
  (2R)-2,3-dihydroxy-3-methylbutanoate + NADP(+) = (2S)-2-acetolactate + NADPH + H(+) [RHEA:22068]
  (2R,3R)-2,3-dihydroxy-3-methylpentanoate + NADP(+) = (S)-2-ethyl-2-hydroxy-3-oxobutanoate + NADPH + H(+) [RHEA:13493]
Step 3 of 4: dihydroxy-acid dehydratase (EC 4.2.1.9). Genes: ilvD (PEL8287_01294, A0A1Y5RYV1)
  (2R)-2,3-dihydroxy-3-methylbutanoate = 3-methyl-2-oxobutanoate + H2O [RHEA:24809]
  (2R,3R)-2,3-dihydroxy-3-methylpentanoate = (S)-3-methyl-2-oxopentanoate + H2O [RHEA:27694]
Step 4 of 4: branched-chain-amino-acid transaminase (EC 2.6.1.42). Genes: ilvE_3 (PEL8287_03718, A0A1Y5TMW7)
  L-leucine + 2-oxoglutarate = 4-methyl-2-oxopentanoate + L-glutamate [RHEA:18321]
  L-isoleucine + 2-oxoglutarate = (S)-3-methyl-2-oxopentanoate + L-glutamate [RHEA:24801]
  L-valine + 2-oxoglutarate = 3-methyl-2-oxobutanoate + L-glutamate [RHEA:24813]
